MapMan bin: Protein biosynthesis > ribosome biogenesis > large ribosomal subunit (LSU) > LSU proteome > component RPP0
Species: Petunia axillaris
Database: MapMan bin assignment (PLAZA 5.0)
Identifier: 17.1.2.1.45
Parent bin: Protein biosynthesis > ribosome biogenesis > large ribosomal subunit (LSU) > LSU proteome

Genes assigned to this bin (3):
- Peaxi162Scf00047g01126
- Peaxi162Scf00540g00061
- Peaxi162Scf01313g00116
